Fatty acid elongation in Yersinia aleksiciae
Subsystem of 263819.5 (emmamglass/ProbioticsAndWomensHealth), a genome-scale metabolic model of Yersinia aleksiciae. It holds 18 reactions and 6 genes.
The model file names no subsystems; reactions are grouped by the subsystem or pathway that their identifiers have in BiGG, VMH, KEGG or MetaCyc, so a group may be only a fragment of its pathway.
Identifiers like yak:ACZ76_02780 are KEGG genes, often of other species, which seem to stand in for this genome's matching genes.

reaction | equation | compartment | EC | gene rule | PMID
rxn34730_c: Enoyl-Coa Hydratase (C10:0) | (S)-Hydroxydecanoyl-CoA <=> (2E)-Decenoyl-CoA + H2O | cytosol | 4.2.1.17, 4.2.1.74 | yak:ACZ76_02780 or nde:NIDE3102 or dex:HWD60_13890 or yak:ACZ76_10570 | -
rxn34737_c: 3-Hydroxyacyl-Coa Dehydrogenase (C12:0) | 3-Oxododecanoyl-CoA + NADH + H+ <=> (S)-3-Hydroxydodecanoyl-CoA + NAD | cytosol | 1.1.1.211, 1.1.1.35 | yak:ACZ76_02780 or yak:ACZ76_10570 | -
rxn34731_c: Enoyl-Coa Hydratase (C12:0) | (S)-3-Hydroxydodecanoyl-CoA <=> (2E)-Dodecenoyl-CoA + H2O | cytosol | 4.2.1.17, 4.2.1.74 | yak:ACZ76_02780 or nde:NIDE3102 or dex:HWD60_13890 or yak:ACZ76_10570 | -
rxn34738_c: 3-Hydroxyacyl-Coa Dehydrogenase (C14:0) | 3-Oxotetradecanoyl-CoA + NADH + H+ <=> (S)-3-Hydroxytetradecanoyl-CoA + NAD | cytosol | 1.1.1.211, 1.1.1.35 | yak:ACZ76_02780 or yak:ACZ76_10570 | -
rxn34732_c: Enoyl-Coa Hydratase (C14:0) | (S)-3-Hydroxytetradecanoyl-CoA <=> (2E)-Tetradecenoyl-CoA + H2O | cytosol | 4.2.1.17, 4.2.1.74 | yak:ACZ76_02780 or nde:NIDE3102 or dex:HWD60_13890 or yak:ACZ76_10570 | -
rxn34739_c: 3-Hydroxyacyl-Coa Dehydrogenase (C16:0) | 3-Oxopalmitoyl-CoA + NADH + H+ <=> (S)-3-Hydroxyhexadecanoyl-CoA + NAD | cytosol | 1.1.1.211, 1.1.1.35 | yak:ACZ76_02780 or yak:ACZ76_10570 | -
rxn34733_c: Enoyl-Coa Hydratase (C16:0) | (S)-3-Hydroxyhexadecanoyl-CoA <=> (2E)-Hexadecenoyl-CoA + H2O | cytosol | 4.2.1.17, 4.2.1.74 | yak:ACZ76_02780 or nde:NIDE3102 or dex:HWD60_13890 or yak:ACZ76_10570 | -
rxn19982_c: 3-ketoacyl-CoA thiolase | CoA + 3-Oxododecanoyl-CoA <=> Decanoyl-CoA + Acetyl-CoA | cytosol | 2.3.1.16 | yak:ACZ76_02785 or yak:ACZ76_10565 | -
rxn19980_c: Acetyl-Coa C-Acyltransferase, Putative / 3-Ketoacyl-Coa Thiolase, Putative | Butyryl-CoA + Acetyl-CoA <=> CoA + 3-Oxohexanoyl-CoA | cytosol | 2.3.1.16, 2.3.1.9 | yak:ACZ76_02785 or yak:ACZ76_10565 | -
rxn34734_c: 3-Hydroxyacyl-Coa Dehydrogenase (C6:0) | 3-Oxohexanoyl-CoA + NADH + H+ <=> NAD + (S)-Hydroxyhexanoyl-CoA | cytosol | 1.1.1.211, 1.1.1.35 | yak:ACZ76_02780 or yak:ACZ76_10570 | -
rxn34728_c: Enoyl-Coa Hydratase (C6:0) | (S)-Hydroxyhexanoyl-CoA <=> (2E)-Hexenoyl-CoA + H2O | cytosol | 4.2.1.-, 4.2.1.17, 4.2.1.74 | yak:ACZ76_02780 or dex:HWD60_13890 or yak:ACZ76_10570 | -
rxn19979_c: 3-ketoacyl-CoA thiolase | CoA + 3-Oxopalmitoyl-CoA <=> Myristoyl-CoA + Acetyl-CoA | cytosol | 2.3.1.155, 2.3.1.16 | yak:ACZ76_02785 or yak:ACZ76_10565 | -
rxn19989_c: Acetyl-Coa C-Acyltransferase, Putative / 3-Ketoacyl-Coa Thiolase, Putative | Hexanoyl-CoA + Acetyl-CoA <=> CoA + 3-Oxooctanoyl-CoA | cytosol | 2.3.1.16 | yak:ACZ76_02785 or yak:ACZ76_10565 | -
rxn34735_c: 3-Hydroxyacyl-Coa Dehydrogenase (C8:0) | 3-Oxooctanoyl-CoA + NADH + H+ <=> (S)-Hydroxyoctanoyl-CoA + NAD | cytosol | 1.1.1.211, 1.1.1.35 | yak:ACZ76_02780 or yak:ACZ76_10570 | -
rxn34729_c: Enoyl-Coa Hydratase (C8:0) | (S)-Hydroxyoctanoyl-CoA <=> (2E)-Octenoyl-CoA + H2O | cytosol | 4.2.1.17, 4.2.1.74 | yak:ACZ76_02780 or nde:NIDE3102 or dex:HWD60_13890 or yak:ACZ76_10570 | -
rxn19986_c: 3-ketoacyl-CoA thiolase | CoA + 3-Oxotetradecanoyl-CoA <=> Lauroyl-CoA + Acetyl-CoA | cytosol | 2.3.1.16 | yak:ACZ76_02785 or yak:ACZ76_10565 | -
rxn19988_c: 3-ketoacyl-CoA thiolase | 3-Oxodecanoyl-CoA + CoA <=> Octanoyl-CoA + Acetyl-CoA | cytosol | 2.3.1.16 | yak:ACZ76_02785 or yak:ACZ76_10565 | -
rxn06216_c: (3S)-3-Hydroxyacyl-CoA hydro-lyase | (S)-3-Hydroxyacyl-CoA <=> trans-2-Enoyl-CoA + H2O | cytosol | 4.2.1.-, 4.2.1.134, 4.2.1.17 | dex:HWD60_13890 | -